Acetyl-CoA biosynthesis in Phyllobacterium myrsinacearum

Class: Metabolic intermediate biosynthesis. Proteins placed by automatic annotation (unreviewed entries).

Sub-pathway: acetyl-CoA from acetate
Step 1 of 2: acetate kinase (EC 2.7.2.1). Genes: ackA (FHW16_005837, A0A839ET32)
  acetate + ATP = acetyl phosphate + ADP [RHEA:11352]
